beta-Alanine metabolism - Pseudomonas alkylphenolica
KEGG pathway palk00410
Organism: Pseudomonas alkylphenolica (Prokaryotes > Bacteria > other Gammaproteobacteria > Pseudomonas)
The steps and any description are KEGG's general ones. This genome's genes are matched to them by orthology.
Class: Metabolism > Metabolism of other amino acids

[Pyrimidine degradation, uracil => beta-alanine, thymine => 3-aminoisobutanoate (module M00046, complete in this genome)]
Step 1: Uracil <=> 5,6-Dihydrouracil. 5,6-Dihydrouracil + NAD+ <=> Uracil + NADH + H+ (R00977, EC 1.3.1.1). Catalysed by dihydropyrimidine dehydrogenase (NAD+) subunit PreT: PSAKL28_32480; dihydropyrimidine dehydrogenase (NAD+) subunit PreA: PSAKL28_32490.
Step 2: 5,6-Dihydrouracil <=> 3-Ureidopropionate. 5,6-Dihydrouracil + H2O <=> 3-Ureidopropionate (R02269, EC 3.5.2.2). Catalysed by dihydropyrimidinase: PSAKL28_32470.
Step 3: 3-Ureidopropionate <=> beta-Alanine. 3-Ureidopropionate + H2O <=> beta-Alanine + CO2 + Ammonia (R00905, EC 3.5.1.6). Catalysed by beta-ureidopropionase / N-carbamoyl-L-amino-acid hydrolase: PSAKL28_20160, PSAKL28_32450.
Step 4: New starting compound: Thymine => (R)-5,6-Dihydrothymine. (R)-5,6-Dihydrothymine + NAD+ <=> Thymine + NADH + H+ (R11026, EC 1.3.1.1). Catalysed by dihydropyrimidine dehydrogenase (NAD+) subunit PreT: PSAKL28_32480; dihydropyrimidine dehydrogenase (NAD+) subunit PreA: PSAKL28_32490.
Step 5: (R)-5,6-Dihydrothymine => (R)-3-Ureidoisobutyrate. (R)-5,6-Dihydrothymine + H2O <=> (R)-3-Ureidoisobutyrate (R03055, EC 3.5.2.2). Catalysed by dihydropyrimidinase: PSAKL28_32470.
Step 6: (R)-3-Ureidoisobutyrate => (R)-3-Amino-2-methylpropanoate. (R)-3-Ureidoisobutyrate + H2O <=> (R)-3-Amino-2-methylpropanoate + CO2 + Ammonia (R04666, EC 3.5.1.6). Catalysed by beta-ureidopropionase / N-carbamoyl-L-amino-acid hydrolase: PSAKL28_20160, PSAKL28_32450.

[Further reactions]
Propanoyl-CoA <=> Propenoyl-CoA. Electron-transferring flavoprotein + Propanoyl-CoA <=> Reduced electron-transferring flavoprotein + Propenoyl-CoA (R04432, EC 1.3.8.1). Catalysed by butyryl-CoA dehydrogenase: PSAKL28_35420.
Propenoyl-CoA <=> 3-Hydroxypropionyl-CoA. 3-Hydroxypropionyl-CoA <=> Propenoyl-CoA + H2O (R03045, EC 4.2.1.17). Catalysed by enoyl-CoA hydratase: PSAKL28_35410; 3-hydroxyacyl-CoA dehydrogenase / enoyl-CoA hydratase / 3-hydroxybutyryl-CoA epimerase / enoyl-CoA isomerase: PSAKL28_16360.
3-Oxopropanoate => Acetyl-CoA. 3-Oxopropanoate + CoA + NAD+ <=> Acetyl-CoA + CO2 + NADH + H+ (R00705, EC 1.2.1.18, 1.2.1.27). Catalysed by malonate-semialdehyde dehydrogenase (acetylating) / methylmalonate-semialdehyde dehydrogenase: PSAKL28_46630, PSAKL28_46710.
3-Oxopropanoate => Acetyl-CoA. 3-Oxopropanoate + CoA + NADP+ <=> Acetyl-CoA + CO2 + NADPH + H+ (R00706, EC 1.2.1.18). Catalysed by malonate-semialdehyde dehydrogenase (acetylating) / methylmalonate-semialdehyde dehydrogenase: PSAKL28_46630, PSAKL28_46710.
3-Oxopropanoate <=> beta-Alanine. L-Alanine + 3-Oxopropanoate <=> Pyruvate + beta-Alanine (R00907, EC 2.6.1.18). Catalysed by beta-alanine--pyruvate transaminase: PSAKL28_46720.
beta-Alanine => Pantothenate. ATP + (R)-Pantoate + beta-Alanine <=> AMP + Diphosphate + Pantothenate (R02473, EC 6.3.2.1). Catalysed by pantoate--beta-alanine ligase: PSAKL28_07450.
3-Aminopropanal => beta-Alanine. 3-Aminopropanal + NAD+ + H2O <=> beta-Alanine + NADH + H+ (R00904, EC 1.2.1.3). Catalysed by aldehyde dehydrogenase (NAD+): PSAKL28_30820, PSAKL28_23970.
Spermidine => 1,3-Diaminopropane + 4-Aminobutyraldehyde. Spermidine + Oxygen + H2O <=> 1,3-Diaminopropane + 4-Aminobutyraldehyde + Hydrogen peroxide (R01914, EC 1.5.99.6). Catalysed by spermidine dehydrogenase: PSAKL28_41610.
4-Aminobutyraldehyde => 4-Aminobutanoate. 4-Aminobutyraldehyde + NAD+ + H2O <=> 4-Aminobutanoate + NADH + H+ (R02549, EC 1.2.1.19, 1.2.1.3). Catalysed by aldehyde dehydrogenase (NAD+): PSAKL28_30820, PSAKL28_23970; aminobutyraldehyde dehydrogenase: PSAKL28_41600.

[Compounds on the reference map, across all species]
Acetyl-CoA; L-Aspartate; Malonyl-CoA; beta-Alanine; Propanoyl-CoA; Uracil; L-Histidine; 3-Oxopropanoate; Spermidine; 4-Aminobutanoate; Malonate; Carnosine; 5,6-Dihydrouracil; 4-Aminobutyraldehyde; Spermine; Propynoate; Pantothenate; Propenoyl-CoA; 1,3-Diaminopropane; 3-Hydroxypropanoate; N-Acetyl-beta-alanine; beta-Alanyl-N(pi)-methyl-L-histidine; beta-Alanyl-CoA; 3-Ureidopropionate; D-4'-Phosphopantothenate; Quinolinate; beta-Alanyl-L-arginine; beta-Alanyl-L-lysine; 3-Aminopropanal; 3-Hydroxypropionyl-CoA; beta-Nitropropanoate; 3-Aminopropiononitrile

[Modules complete in this genome]
Pyrimidine degradation, uracil => beta-alanine, thymine => 3-aminoisobutanoate (M00046)

[Related pathways]
Fatty acid biosynthesis; Pyrimidine metabolism; Alanine, aspartate and glutamate metabolism; Arginine and proline metabolism; Cyanoamino acid metabolism; Propanoate metabolism; Pantothenate and CoA biosynthesis
